Organism: Kosakonia quasisacchari. Proteins placed by automatic annotation (unreviewed entries).

Sub-pathway: 2-oxobutanoate from L-threonine
Step 1 of 1: threonine ammonia-lyase (EC 4.3.1.19). Genes: ilvA (E0L21_20330, A0A4R0GZD6)
  L-threonine = 2-oxobutanoate + NH4(+) [RHEA:22108]

Sub-pathway: L-isoleucine from 2-oxobutanoate
Step 1 of 4: acetolactate synthase (EC 2.2.1.6). Genes: E0L21_20350 (A0A4R0GSX8), ilvB (E0L21_19865, A0A4R0GXT6), ilvN (E0L21_19860, A0A4R0GZP3), ilvI (E0L21_07305, A0A4R0HQQ8), ilvN (E0L21_07300, A0A4R0HUT1)
  2 pyruvate + H(+) = (2S)-2-acetolactate + CO2 [RHEA:25249]
Step 2 of 4: ketol-acid reductoisomerase (NADP(+)) (EC 1.1.1.86); ketol-acid reductoisomerase [NAD(P)(+)] (EC 1.1.1.383). Genes: ilvC (E0L21_20320, A0A4V2LXK7)
  (2R)-2,3-dihydroxy-3-methylbutanoate + NADP(+) = (2S)-2-acetolactate + NADPH + H(+) [RHEA:22068]
  (2R,3R)-2,3-dihydroxy-3-methylpentanoate + NADP(+) = (S)-2-ethyl-2-hydroxy-3-oxobutanoate + NADPH + H(+) [RHEA:13493]
Step 3 of 4: dihydroxy-acid dehydratase (EC 4.2.1.9). Genes: ilvD (E0L21_20335, A0A4R0GUK8)
  (2R)-2,3-dihydroxy-3-methylbutanoate = 3-methyl-2-oxobutanoate + H2O [RHEA:24809]
  (2R,3R)-2,3-dihydroxy-3-methylpentanoate = (S)-3-methyl-2-oxopentanoate + H2O [RHEA:27694]
Step 4 of 4: branched-chain-amino-acid transaminase (EC 2.6.1.42). Genes: ilvE (E0L21_20340, A0A4R0GZC5)
  L-leucine + 2-oxoglutarate = 4-methyl-2-oxopentanoate + L-glutamate [RHEA:18321]
  L-isoleucine + 2-oxoglutarate = (S)-3-methyl-2-oxopentanoate + L-glutamate [RHEA:24801]
  L-valine + 2-oxoglutarate = 3-methyl-2-oxobutanoate + L-glutamate [RHEA:24813]

Pathway: L-isoleucine biosynthesis (amino-acid biosynthesis) in Kosakonia quasisacchari.
